Organism: Mus musculus (translated from human by orthology)

Regulation collected from pathway and interaction resources:
- Mapk1 (Mitogen-activated protein kinase 1) acts on [this gene product] [Kinexus; PMID 8846784]
- Ar (Androgen receptor) regulates transcription of [this gene product] [HTRIdb; PMID 20610535]
- Trim28 (Transcription intermediary factor 1-beta) regulates transcription of [this gene product] [PAZAR; PMID 17542650]

Target: Rps6kc1
Identifier: E9QMX4